Organism: Malaciobacter mytili LMG 24559, genome GCF_003346775.1 (Campylobacterota); 7 of 8 orthologous groups of one pathway present.

- UbiE, Ubiquinone/menaquinone biosynthesis C-methylase UbiE/MenG (COG2226): AMYT_RS02675 (WP_114841027.1, 236 aa), AMYT_RS04695 (WP_114841398.1, 329 aa), AMYT_RS06810 (WP_114841801.1, 235 aa), AMYT_RS10140 (WP_114842418.1, 235 aa), AMYT_RS12995 (WP_114842949.1, 219 aa), AMYT_RS13050 (WP_114842960.1, 312 aa), AMYT_RS13055 (WP_114842961.1, 250 aa)
- CypX, Cytochrome P450 (COG2124; EC 1.14.14.46): AMYT_RS11365 (WP_114842647.1, 430 aa), AMYT_RS13415 (WP_114843031.1, 364 aa), AMYT_RS13420 (WP_114843032.1, 355 aa)
  a C2-C8-saturated long-chain fatty acyl-[ACP] + 2 reduced [flavodoxin] + 3 O2 = 6-carboxyhexanoyl-[ACP] + a fatty aldehyde + 2 oxidized [flavodoxin] + 3 H2O + 3 H(+)
- BioF, 7-keto-8-aminopelargonate synthetase (COG0156; EC 2.3.1.47): AMYT_RS12110 (WP_114842781.1, 364 aa)
  6-carboxyhexanoyl-[ACP] + L-alanine + H(+) = (8S)-8-amino-7-oxononanoate + holo-[ACP] + CO2
- BioA, Adenosylmethionine-8-amino-7-oxononanoate aminotransferase (COG0161; EC 2.6.1.62): AMYT_RS10455 (WP_114842475.1, 421 aa)
  (8S)-8-amino-7-oxononanoate + S-adenosyl-L-methionine = S-adenosyl-4-methylsulfanyl-2-oxobutanoate + (7R,8S)-7,8-diammoniononanoate
- BioD, Dethiobiotin synthetase (COG0132; EC 6.3.3.3): AMYT_RS10930 (WP_114842565.1, 210 aa)
  (7R,8S)-7,8-diammoniononanoate + CO2 + ATP = (4R,5S)-dethiobiotin + ADP + phosphate + 3 H(+)
- BioB, Biotin synthase (COG0502; EC 2.8.1.6): AMYT_RS13105 (WP_114842971.1, 284 aa)
  (4R,5S)-dethiobiotin + (sulfur carrier)-SH + 2 reduced [2Fe-2S]-[ferredoxin] + 2 S-adenosyl-L-methionine = (sulfur carrier)-H + biotin + 2 5'-deoxyadenosine + 2 L-methionine + 2 oxidized [2Fe-2S]-[ferredoxin]
- BirA2, Biotin-protein ligase (COG0340; EC 6.3.4.15): AMYT_RS10280 (WP_114842441.1, 211 aa)
  biotin + L-lysyl-[protein] + ATP = N(6)-biotinyl-L-lysyl-[protein] + AMP + diphosphate + H(+)
Not found in this genome: BioW (COG1424)

Pathway or system: Biotin biosynthesis.
